Glycerolipid metabolism in Bos indicus x Bos taurus

Class: Lipid metabolism. Proteins placed by automatic annotation (unreviewed entries).

Member: diacylglycerol kinase (ATP) (EC 2.7.1.107). Genes: ENSBIXG00000000194.1 (A0A4W2BQU2), DGKD (A0A4W2EWH6)
  a 1,2-diacyl-sn-glycerol + ATP = a 1,2-diacyl-sn-glycero-3-phosphate + ADP + H(+) [RHEA:10272]
  1,2-di-(9Z-octadecenoyl)-sn-glycerol + ATP = 1,2-di-(9Z-octadecenoyl)-sn-glycero-3-phosphate + ADP + H(+) [RHEA:40327]
Member: diacylglycerol kinase (ATP) (EC 2.7.1.107); ceramide kinase (EC 2.7.1.138); acylglycerol kinase (EC 2.7.1.94). Genes: AGK (A0A4W2CZS7)
  a 1,2-diacyl-sn-glycerol + ATP = a 1,2-diacyl-sn-glycero-3-phosphate + ADP + H(+) [RHEA:10272]
  1,2-di-(9Z-octadecenoyl)-sn-glycerol + ATP = 1,2-di-(9Z-octadecenoyl)-sn-glycero-3-phosphate + ADP + H(+) [RHEA:40327]
  a 2-acylglycerol + ATP = a 2-acyl-sn-glycerol 3-phosphate + ADP + H(+) [RHEA:39847]
  an N-acylsphing-4-enine + ATP = an N-acylsphing-4-enine 1-phosphate + ADP + H(+) [RHEA:17929]
  1-(9Z-octadecenoyl)-sn-glycerol + ATP = 1-(9Z-octadecenoyl)-sn-glycero-3-phosphate + ADP + H(+) [RHEA:41079]
  a 1-acyl-sn-glycerol + ATP = a 1-acyl-sn-glycero-3-phosphate + ADP + H(+) [RHEA:33747]
  1-(5Z,8Z,11Z,14Z-eicosatetraenoyl)-sn-glycerol + ATP = 1-(5Z,8Z,11Z,14Z-eicosatetraenoyl)-sn-glycero-3-phosphate + ADP + H(+) [RHEA:43328]
  1-hexadecanoyl-sn-glycerol + ATP = 1-hexadecanoyl-sn-glycero-3-phosphate + ADP + H(+) [RHEA:43308]
  N-(hexanoyl)sphing-4-enine + ATP = N-hexanoylsphing-4-enine 1-phosphate + ADP + H(+) [RHEA:43312]
  2-(5Z,8Z,11Z,14Z-eicosatetraenoyl)-glycerol + ATP = 2-(5Z,8Z,11Z,14Z-eicosatetraenoyl)-sn-glycero-3-phosphate + ADP + H(+) [RHEA:43316]
  a monoacylglycerol + ATP = a monoacyl-sn-glycero-3-phosphate + ADP + H(+) [RHEA:19293]
Member: diacylglycerol kinase (ATP) (EC 2.7.1.107). Genes: DGKI (A0A4W2CVQ6), DGKZ (A0A4W2E926)
  a 1,2-diacyl-sn-glycerol + ATP = a 1,2-diacyl-sn-glycero-3-phosphate + ADP + H(+) [RHEA:10272]
  1,2-di-(9Z-octadecenoyl)-sn-glycerol + ATP = 1,2-di-(9Z-octadecenoyl)-sn-glycero-3-phosphate + ADP + H(+) [RHEA:40327]
  1-octadecanoyl-2-(5Z,8Z,11Z,14Z-eicosatetraenoyl)-sn-glycerol + ATP = 1-octadecanoyl-2-(5Z,8Z,11Z,14Z-eicosatetraenoyl)-sn-glycero-3-phosphate + ADP + H(+) [RHEA:40323]
Member: diacylglycerol kinase (ATP) (EC 2.7.1.107). Genes: ENSBIXG00000023669.1 (A0A4W2D3D3)
  a 1,2-diacyl-sn-glycerol + ATP = a 1,2-diacyl-sn-glycero-3-phosphate + ADP + H(+) [RHEA:10272]
  1,2-di-(9Z-octadecenoyl)-sn-glycerol + ATP = 1,2-di-(9Z-octadecenoyl)-sn-glycero-3-phosphate + ADP + H(+) [RHEA:40327]
  1-octadecanoyl-2-(5Z,8Z,11Z,14Z-eicosatetraenoyl)-sn-glycerol + ATP = 1-octadecanoyl-2-(5Z,8Z,11Z,14Z-eicosatetraenoyl)-sn-glycero-3-phosphate + ADP + H(+) [RHEA:40323]
  1,2-didecanoyl-sn-glycerol + ATP = 1,2-didecanoyl-sn-glycero-3-phosphate + ADP + H(+) [RHEA:43428]
Member: diacylglycerol kinase (ATP) (EC 2.7.1.107); alkylglycerol kinase (EC 2.7.1.93). Genes: DGKZ (A0A4W2I322)
  a 1,2-diacyl-sn-glycerol + ATP = a 1,2-diacyl-sn-glycero-3-phosphate + ADP + H(+) [RHEA:10272]
  1,2-di-(9Z-octadecenoyl)-sn-glycerol + ATP = 1,2-di-(9Z-octadecenoyl)-sn-glycero-3-phosphate + ADP + H(+) [RHEA:40327]
  1-octadecanoyl-2-(5Z,8Z,11Z,14Z-eicosatetraenoyl)-sn-glycerol + ATP = 1-octadecanoyl-2-(5Z,8Z,11Z,14Z-eicosatetraenoyl)-sn-glycero-3-phosphate + ADP + H(+) [RHEA:40323]
  1,2-didecanoyl-sn-glycerol + ATP = 1,2-didecanoyl-sn-glycero-3-phosphate + ADP + H(+) [RHEA:43428]
  a 1-O-alkyl-sn-glycerol + ATP = a 1-O-alkyl-sn-glycero-3-phosphate + ADP + H(+) [RHEA:16937]
  1-O-alkyl-2-acyl-sn-glycerol + ATP = 1-O-alkyl-2-acyl-sn-glycero-3-phosphate + ADP + H(+) [RHEA:44072]
  1-O-hexadecyl-sn-glycerol + ATP = 1-O-hexadecyl-sn-glycero-3-phosphate + ADP + H(+) [RHEA:41672]
  1-O-hexadecyl-2-acetyl-sn-glycerol + ATP = 1-O-hexadecyl-2-acetyl-sn-glycero-3-phosphate + ADP + H(+) [RHEA:41676]
  1-O-hexadecyl-2-(5Z,8Z,11Z,14Z-eicosatetraenoyl)-sn-glycerol + ATP = 1-O-hexadecyl-2-(5Z,8Z,11Z,14Z-eicosatetraenoyl)-sn-glycero-3-phosphate + ADP + H(+) [RHEA:40403]
  1-hexadecanoyl-2-(9Z-octadecenoyl)-sn-glycerol + ATP = 1-hexadecanoyl-2-(9Z-octadecenoyl)-sn-glycero-3-phosphate + ADP + H(+) [RHEA:43416]
  1-O-hexadecyl-2-(9Z-octadecenoyl)-sn-glycerol + ATP = 1-O-hexadecyl-2-(9Z-octadecenoyl)-sn-glycero-3-phosphate + ADP + H(+) [RHEA:40407]
  1-hexadecanoyl-2-(5Z,8Z,11Z,14Z-eicosatetraenoyl)-sn-glycerol + ATP = 1-hexadecanoyl-2-(5Z,8Z,11Z,14Z-eicosatetraenoyl)-sn-glycero-3-phosphate + ADP + H(+) [RHEA:40335]
  1,2-di-(5Z,8Z,11Z,14Z)-eicosatetraenoyl-sn-glycerol + ATP = 1,2-di-(5Z,8Z,11Z,14Z)-eicosatetraenoyl-sn-glycero-3-phosphate + ADP + H(+) [RHEA:40351]
  1-eicosanoyl-2-(5Z,8Z,11Z,14Z)-eicosatetraenoyl-sn-glycerol + ATP = 1-eicosanoyl-2-(5Z,8Z,11Z,14Z)-eicosatetraenoyl-sn-glycero-3-phosphate + ADP + H(+) [RHEA:40331]
  1-octadecanoyl-2-(4Z,7Z,10Z,13Z,16Z,19Z-docosahexaenoyl)-sn-glycerol + ATP = 1-octadecanoyl-2-(4Z,7Z,10Z,13Z,16Z,19Z-docosahexaenoyl)-sn-glycero-3-phosphate + ADP + H(+) [RHEA:40359]
  1-octadecanoyl-2-(9Z-octadecenoyl)-sn-glycerol + ATP = 1-octadecanoyl-2-(9Z-octadecenoyl)-sn-glycero-3-phosphate + ADP + H(+) [RHEA:43424]
  1-(9Z-octadecenoyl)-2-hexadecanoyl-sn-glycerol + ATP = 1-(9Z)-octadecenoyl-2-hexadecanoyl-sn-glycero-3-phosphate + ADP + H(+) [RHEA:43420]
  1,2-ditetradecanoyl-sn-glycerol + ATP = 1,2-ditetradecanoyl-sn-glycero-3-phosphate + ADP + H(+) [RHEA:43444]
Member: diacylglycerol kinase (ATP) (EC 2.7.1.107); alkylglycerol kinase (EC 2.7.1.93). Genes: DGKZ (A0A4W2I2E2)
  a 1,2-diacyl-sn-glycerol + ATP = a 1,2-diacyl-sn-glycero-3-phosphate + ADP + H(+) [RHEA:10272]
  1,2-di-(9Z-octadecenoyl)-sn-glycerol + ATP = 1,2-di-(9Z-octadecenoyl)-sn-glycero-3-phosphate + ADP + H(+) [RHEA:40327]
  1-octadecanoyl-2-(5Z,8Z,11Z,14Z-eicosatetraenoyl)-sn-glycerol + ATP = 1-octadecanoyl-2-(5Z,8Z,11Z,14Z-eicosatetraenoyl)-sn-glycero-3-phosphate + ADP + H(+) [RHEA:40323]
  1,2-didecanoyl-sn-glycerol + ATP = 1,2-didecanoyl-sn-glycero-3-phosphate + ADP + H(+) [RHEA:43428]
  a 1-O-alkyl-sn-glycerol + ATP = a 1-O-alkyl-sn-glycero-3-phosphate + ADP + H(+) [RHEA:16937]
  1-O-alkyl-2-acyl-sn-glycerol + ATP = 1-O-alkyl-2-acyl-sn-glycero-3-phosphate + ADP + H(+) [RHEA:44072]
  1-O-hexadecyl-sn-glycerol + ATP = 1-O-hexadecyl-sn-glycero-3-phosphate + ADP + H(+) [RHEA:41672]
  1-O-hexadecyl-2-acetyl-sn-glycerol + ATP = 1-O-hexadecyl-2-acetyl-sn-glycero-3-phosphate + ADP + H(+) [RHEA:41676]
  1-O-hexadecyl-2-(5Z,8Z,11Z,14Z-eicosatetraenoyl)-sn-glycerol + ATP = 1-O-hexadecyl-2-(5Z,8Z,11Z,14Z-eicosatetraenoyl)-sn-glycero-3-phosphate + ADP + H(+) [RHEA:40403]
  1-hexadecanoyl-2-(9Z-octadecenoyl)-sn-glycerol + ATP = 1-hexadecanoyl-2-(9Z-octadecenoyl)-sn-glycero-3-phosphate + ADP + H(+) [RHEA:43416]
  1-O-hexadecyl-2-(9Z-octadecenoyl)-sn-glycerol + ATP = 1-O-hexadecyl-2-(9Z-octadecenoyl)-sn-glycero-3-phosphate + ADP + H(+) [RHEA:40407]
  1-hexadecanoyl-2-(5Z,8Z,11Z,14Z-eicosatetraenoyl)-sn-glycerol + ATP = 1-hexadecanoyl-2-(5Z,8Z,11Z,14Z-eicosatetraenoyl)-sn-glycero-3-phosphate + ADP + H(+) [RHEA:40335]
  1,2-di-(5Z,8Z,11Z,14Z)-eicosatetraenoyl-sn-glycerol + ATP = 1,2-di-(5Z,8Z,11Z,14Z)-eicosatetraenoyl-sn-glycero-3-phosphate + ADP + H(+) [RHEA:40351]
  1-eicosanoyl-2-(5Z,8Z,11Z,14Z)-eicosatetraenoyl-sn-glycerol + ATP = 1-eicosanoyl-2-(5Z,8Z,11Z,14Z)-eicosatetraenoyl-sn-glycero-3-phosphate + ADP + H(+) [RHEA:40331]
  1-octadecanoyl-2-(9Z-octadecenoyl)-sn-glycerol + ATP = 1-octadecanoyl-2-(9Z-octadecenoyl)-sn-glycero-3-phosphate + ADP + H(+) [RHEA:43424]
  1,2-ditetradecanoyl-sn-glycerol + ATP = 1,2-ditetradecanoyl-sn-glycero-3-phosphate + ADP + H(+) [RHEA:43444]
  1-(9Z-octadecenoyl)-2-hexadecanoyl-sn-glycerol + ATP = 1-(9Z)-octadecenoyl-2-hexadecanoyl-sn-glycero-3-phosphate + ADP + H(+) [RHEA:43420]
  1-octadecanoyl-2-(4Z,7Z,10Z,13Z,16Z,19Z-docosahexaenoyl)-sn-glycerol + ATP = 1-octadecanoyl-2-(4Z,7Z,10Z,13Z,16Z,19Z-docosahexaenoyl)-sn-glycero-3-phosphate + ADP + H(+) [RHEA:40359]
Member: diacylglycerol kinase (ATP) (EC 2.7.1.107). Genes: ENSBIXG00000023669.1 (A0A4W2D3C5), DGKB (A0A4W2G819)
  a 1,2-diacyl-sn-glycerol + ATP = a 1,2-diacyl-sn-glycero-3-phosphate + ADP + H(+) [RHEA:10272]
  1,2-di-(9Z-octadecenoyl)-sn-glycerol + ATP = 1,2-di-(9Z-octadecenoyl)-sn-glycero-3-phosphate + ADP + H(+) [RHEA:40327]
  1-octadecanoyl-2-(5Z,8Z,11Z,14Z-eicosatetraenoyl)-sn-glycerol + ATP = 1-octadecanoyl-2-(5Z,8Z,11Z,14Z-eicosatetraenoyl)-sn-glycero-3-phosphate + ADP + H(+) [RHEA:40323]
  1,2-didecanoyl-sn-glycerol + ATP = 1,2-didecanoyl-sn-glycero-3-phosphate + ADP + H(+) [RHEA:43428]
  1-octadecanoyl-2-(9Z,12Z)-octadecadienoyl-sn-glycerol + ATP = 1-octadecanoyl-2-(9Z,12Z-octadecadienoyl)-sn-glycero-3-phosphate + ADP + H(+) [RHEA:40339]
Member: diacylglycerol kinase (ATP) (EC 2.7.1.107); alkylglycerol kinase (EC 2.7.1.93). Genes: DGKZ (A0A4W2CQ00)
  a 1,2-diacyl-sn-glycerol + ATP = a 1,2-diacyl-sn-glycero-3-phosphate + ADP + H(+) [RHEA:10272]
  1,2-di-(9Z-octadecenoyl)-sn-glycerol + ATP = 1,2-di-(9Z-octadecenoyl)-sn-glycero-3-phosphate + ADP + H(+) [RHEA:40327]
  1-octadecanoyl-2-(5Z,8Z,11Z,14Z-eicosatetraenoyl)-sn-glycerol + ATP = 1-octadecanoyl-2-(5Z,8Z,11Z,14Z-eicosatetraenoyl)-sn-glycero-3-phosphate + ADP + H(+) [RHEA:40323]
  1,2-didecanoyl-sn-glycerol + ATP = 1,2-didecanoyl-sn-glycero-3-phosphate + ADP + H(+) [RHEA:43428]
  1-O-alkyl-2-acyl-sn-glycerol + ATP = 1-O-alkyl-2-acyl-sn-glycero-3-phosphate + ADP + H(+) [RHEA:44072]
  a 1-O-alkyl-sn-glycerol + ATP = a 1-O-alkyl-sn-glycero-3-phosphate + ADP + H(+) [RHEA:16937]
  1-O-hexadecyl-sn-glycerol + ATP = 1-O-hexadecyl-sn-glycero-3-phosphate + ADP + H(+) [RHEA:41672]
  1-O-hexadecyl-2-acetyl-sn-glycerol + ATP = 1-O-hexadecyl-2-acetyl-sn-glycero-3-phosphate + ADP + H(+) [RHEA:41676]
  1-O-hexadecyl-2-(5Z,8Z,11Z,14Z-eicosatetraenoyl)-sn-glycerol + ATP = 1-O-hexadecyl-2-(5Z,8Z,11Z,14Z-eicosatetraenoyl)-sn-glycero-3-phosphate + ADP + H(+) [RHEA:40403]
  1-hexadecanoyl-2-(9Z-octadecenoyl)-sn-glycerol + ATP = 1-hexadecanoyl-2-(9Z-octadecenoyl)-sn-glycero-3-phosphate + ADP + H(+) [RHEA:43416]
  1-O-hexadecyl-2-(9Z-octadecenoyl)-sn-glycerol + ATP = 1-O-hexadecyl-2-(9Z-octadecenoyl)-sn-glycero-3-phosphate + ADP + H(+) [RHEA:40407]
  1-hexadecanoyl-2-(5Z,8Z,11Z,14Z-eicosatetraenoyl)-sn-glycerol + ATP = 1-hexadecanoyl-2-(5Z,8Z,11Z,14Z-eicosatetraenoyl)-sn-glycero-3-phosphate + ADP + H(+) [RHEA:40335]
  1,2-di-(5Z,8Z,11Z,14Z)-eicosatetraenoyl-sn-glycerol + ATP = 1,2-di-(5Z,8Z,11Z,14Z)-eicosatetraenoyl-sn-glycero-3-phosphate + ADP + H(+) [RHEA:40351]
  1-eicosanoyl-2-(5Z,8Z,11Z,14Z)-eicosatetraenoyl-sn-glycerol + ATP = 1-eicosanoyl-2-(5Z,8Z,11Z,14Z)-eicosatetraenoyl-sn-glycero-3-phosphate + ADP + H(+) [RHEA:40331]
  1-octadecanoyl-2-(9Z-octadecenoyl)-sn-glycerol + ATP = 1-octadecanoyl-2-(9Z-octadecenoyl)-sn-glycero-3-phosphate + ADP + H(+) [RHEA:43424]
  1-octadecanoyl-2-(4Z,7Z,10Z,13Z,16Z,19Z-docosahexaenoyl)-sn-glycerol + ATP = 1-octadecanoyl-2-(4Z,7Z,10Z,13Z,16Z,19Z-docosahexaenoyl)-sn-glycero-3-phosphate + ADP + H(+) [RHEA:40359]
  1,2-ditetradecanoyl-sn-glycerol + ATP = 1,2-ditetradecanoyl-sn-glycero-3-phosphate + ADP + H(+) [RHEA:43444]
  1-(9Z-octadecenoyl)-2-hexadecanoyl-sn-glycerol + ATP = 1-(9Z)-octadecenoyl-2-hexadecanoyl-sn-glycero-3-phosphate + ADP + H(+) [RHEA:43420]
Member: diacylglycerol kinase (ATP) (EC 2.7.1.107); alkylglycerol kinase (EC 2.7.1.93). Genes: DGKZ (A0A4W2G8H1)
  a 1,2-diacyl-sn-glycerol + ATP = a 1,2-diacyl-sn-glycero-3-phosphate + ADP + H(+) [RHEA:10272]
  1,2-di-(9Z-octadecenoyl)-sn-glycerol + ATP = 1,2-di-(9Z-octadecenoyl)-sn-glycero-3-phosphate + ADP + H(+) [RHEA:40327]
  1-octadecanoyl-2-(5Z,8Z,11Z,14Z-eicosatetraenoyl)-sn-glycerol + ATP = 1-octadecanoyl-2-(5Z,8Z,11Z,14Z-eicosatetraenoyl)-sn-glycero-3-phosphate + ADP + H(+) [RHEA:40323]
  1,2-didecanoyl-sn-glycerol + ATP = 1,2-didecanoyl-sn-glycero-3-phosphate + ADP + H(+) [RHEA:43428]
  1-O-alkyl-2-acyl-sn-glycerol + ATP = 1-O-alkyl-2-acyl-sn-glycero-3-phosphate + ADP + H(+) [RHEA:44072]
  1-O-hexadecyl-sn-glycerol + ATP = 1-O-hexadecyl-sn-glycero-3-phosphate + ADP + H(+) [RHEA:41672]
  a 1-O-alkyl-sn-glycerol + ATP = a 1-O-alkyl-sn-glycero-3-phosphate + ADP + H(+) [RHEA:16937]
  1-O-hexadecyl-2-acetyl-sn-glycerol + ATP = 1-O-hexadecyl-2-acetyl-sn-glycero-3-phosphate + ADP + H(+) [RHEA:41676]
  1-O-hexadecyl-2-(9Z-octadecenoyl)-sn-glycerol + ATP = 1-O-hexadecyl-2-(9Z-octadecenoyl)-sn-glycero-3-phosphate + ADP + H(+) [RHEA:40407]
  1-O-hexadecyl-2-(5Z,8Z,11Z,14Z-eicosatetraenoyl)-sn-glycerol + ATP = 1-O-hexadecyl-2-(5Z,8Z,11Z,14Z-eicosatetraenoyl)-sn-glycero-3-phosphate + ADP + H(+) [RHEA:40403]
  1-hexadecanoyl-2-(9Z-octadecenoyl)-sn-glycerol + ATP = 1-hexadecanoyl-2-(9Z-octadecenoyl)-sn-glycero-3-phosphate + ADP + H(+) [RHEA:43416]
  1-eicosanoyl-2-(5Z,8Z,11Z,14Z)-eicosatetraenoyl-sn-glycerol + ATP = 1-eicosanoyl-2-(5Z,8Z,11Z,14Z)-eicosatetraenoyl-sn-glycero-3-phosphate + ADP + H(+) [RHEA:40331]
  1,2-di-(5Z,8Z,11Z,14Z)-eicosatetraenoyl-sn-glycerol + ATP = 1,2-di-(5Z,8Z,11Z,14Z)-eicosatetraenoyl-sn-glycero-3-phosphate + ADP + H(+) [RHEA:40351]
  1-hexadecanoyl-2-(5Z,8Z,11Z,14Z-eicosatetraenoyl)-sn-glycerol + ATP = 1-hexadecanoyl-2-(5Z,8Z,11Z,14Z-eicosatetraenoyl)-sn-glycero-3-phosphate + ADP + H(+) [RHEA:40335]
  1,2-ditetradecanoyl-sn-glycerol + ATP = 1,2-ditetradecanoyl-sn-glycero-3-phosphate + ADP + H(+) [RHEA:43444]
  1-(9Z-octadecenoyl)-2-hexadecanoyl-sn-glycerol + ATP = 1-(9Z)-octadecenoyl-2-hexadecanoyl-sn-glycero-3-phosphate + ADP + H(+) [RHEA:43420]
  1-octadecanoyl-2-(9Z-octadecenoyl)-sn-glycerol + ATP = 1-octadecanoyl-2-(9Z-octadecenoyl)-sn-glycero-3-phosphate + ADP + H(+) [RHEA:43424]
  1-octadecanoyl-2-(4Z,7Z,10Z,13Z,16Z,19Z-docosahexaenoyl)-sn-glycerol + ATP = 1-octadecanoyl-2-(4Z,7Z,10Z,13Z,16Z,19Z-docosahexaenoyl)-sn-glycero-3-phosphate + ADP + H(+) [RHEA:40359]
Member: diacylglycerol kinase (ATP) (EC 2.7.1.107); alkylglycerol kinase (EC 2.7.1.93). Genes: DGKZ (A0A4W2G7V4)
  a 1,2-diacyl-sn-glycerol + ATP = a 1,2-diacyl-sn-glycero-3-phosphate + ADP + H(+) [RHEA:10272]
  1,2-di-(9Z-octadecenoyl)-sn-glycerol + ATP = 1,2-di-(9Z-octadecenoyl)-sn-glycero-3-phosphate + ADP + H(+) [RHEA:40327]
  1-octadecanoyl-2-(5Z,8Z,11Z,14Z-eicosatetraenoyl)-sn-glycerol + ATP = 1-octadecanoyl-2-(5Z,8Z,11Z,14Z-eicosatetraenoyl)-sn-glycero-3-phosphate + ADP + H(+) [RHEA:40323]
  1,2-didecanoyl-sn-glycerol + ATP = 1,2-didecanoyl-sn-glycero-3-phosphate + ADP + H(+) [RHEA:43428]
  1-O-alkyl-2-acyl-sn-glycerol + ATP = 1-O-alkyl-2-acyl-sn-glycero-3-phosphate + ADP + H(+) [RHEA:44072]
  1-O-hexadecyl-sn-glycerol + ATP = 1-O-hexadecyl-sn-glycero-3-phosphate + ADP + H(+) [RHEA:41672]
  1-O-hexadecyl-2-acetyl-sn-glycerol + ATP = 1-O-hexadecyl-2-acetyl-sn-glycero-3-phosphate + ADP + H(+) [RHEA:41676]
  a 1-O-alkyl-sn-glycerol + ATP = a 1-O-alkyl-sn-glycero-3-phosphate + ADP + H(+) [RHEA:16937]
  1-O-hexadecyl-2-(5Z,8Z,11Z,14Z-eicosatetraenoyl)-sn-glycerol + ATP = 1-O-hexadecyl-2-(5Z,8Z,11Z,14Z-eicosatetraenoyl)-sn-glycero-3-phosphate + ADP + H(+) [RHEA:40403]
  1-hexadecanoyl-2-(9Z-octadecenoyl)-sn-glycerol + ATP = 1-hexadecanoyl-2-(9Z-octadecenoyl)-sn-glycero-3-phosphate + ADP + H(+) [RHEA:43416]
  1-O-hexadecyl-2-(9Z-octadecenoyl)-sn-glycerol + ATP = 1-O-hexadecyl-2-(9Z-octadecenoyl)-sn-glycero-3-phosphate + ADP + H(+) [RHEA:40407]
  1-hexadecanoyl-2-(5Z,8Z,11Z,14Z-eicosatetraenoyl)-sn-glycerol + ATP = 1-hexadecanoyl-2-(5Z,8Z,11Z,14Z-eicosatetraenoyl)-sn-glycero-3-phosphate + ADP + H(+) [RHEA:40335]
  1,2-di-(5Z,8Z,11Z,14Z)-eicosatetraenoyl-sn-glycerol + ATP = 1,2-di-(5Z,8Z,11Z,14Z)-eicosatetraenoyl-sn-glycero-3-phosphate + ADP + H(+) [RHEA:40351]
  1-eicosanoyl-2-(5Z,8Z,11Z,14Z)-eicosatetraenoyl-sn-glycerol + ATP = 1-eicosanoyl-2-(5Z,8Z,11Z,14Z)-eicosatetraenoyl-sn-glycero-3-phosphate + ADP + H(+) [RHEA:40331]
  1-octadecanoyl-2-(9Z-octadecenoyl)-sn-glycerol + ATP = 1-octadecanoyl-2-(9Z-octadecenoyl)-sn-glycero-3-phosphate + ADP + H(+) [RHEA:43424]
  1-octadecanoyl-2-(4Z,7Z,10Z,13Z,16Z,19Z-docosahexaenoyl)-sn-glycerol + ATP = 1-octadecanoyl-2-(4Z,7Z,10Z,13Z,16Z,19Z-docosahexaenoyl)-sn-glycero-3-phosphate + ADP + H(+) [RHEA:40359]
  1-(9Z-octadecenoyl)-2-hexadecanoyl-sn-glycerol + ATP = 1-(9Z)-octadecenoyl-2-hexadecanoyl-sn-glycero-3-phosphate + ADP + H(+) [RHEA:43420]
  1,2-ditetradecanoyl-sn-glycerol + ATP = 1,2-ditetradecanoyl-sn-glycero-3-phosphate + ADP + H(+) [RHEA:43444]
Member: diacylglycerol kinase (ATP) (EC 2.7.1.107); ceramide kinase (EC 2.7.1.138); acylglycerol kinase (EC 2.7.1.94). Genes: AGK (A0A4W2EPG0)
  a 1,2-diacyl-sn-glycerol + ATP = a 1,2-diacyl-sn-glycero-3-phosphate + ADP + H(+) [RHEA:10272]
  1,2-di-(9Z-octadecenoyl)-sn-glycerol + ATP = 1,2-di-(9Z-octadecenoyl)-sn-glycero-3-phosphate + ADP + H(+) [RHEA:40327]
  1-(9Z-octadecenoyl)-sn-glycerol + ATP = 1-(9Z-octadecenoyl)-sn-glycero-3-phosphate + ADP + H(+) [RHEA:41079]
  a 2-acylglycerol + ATP = a 2-acyl-sn-glycerol 3-phosphate + ADP + H(+) [RHEA:39847]
  1-hexadecanoyl-sn-glycerol + ATP = 1-hexadecanoyl-sn-glycero-3-phosphate + ADP + H(+) [RHEA:43308]
  N-(hexanoyl)sphing-4-enine + ATP = N-hexanoylsphing-4-enine 1-phosphate + ADP + H(+) [RHEA:43312]
  2-(5Z,8Z,11Z,14Z-eicosatetraenoyl)-glycerol + ATP = 2-(5Z,8Z,11Z,14Z-eicosatetraenoyl)-sn-glycero-3-phosphate + ADP + H(+) [RHEA:43316]
  an N-acylsphing-4-enine + ATP = an N-acylsphing-4-enine 1-phosphate + ADP + H(+) [RHEA:17929]
  a monoacylglycerol + ATP = a monoacyl-sn-glycero-3-phosphate + ADP + H(+) [RHEA:19293]
  a 1-acyl-sn-glycerol + ATP = a 1-acyl-sn-glycero-3-phosphate + ADP + H(+) [RHEA:33747]
  1-(5Z,8Z,11Z,14Z-eicosatetraenoyl)-sn-glycerol + ATP = 1-(5Z,8Z,11Z,14Z-eicosatetraenoyl)-sn-glycero-3-phosphate + ADP + H(+) [RHEA:43328]
Member: diacylglycerol kinase (ATP) (EC 2.7.1.107). Genes: DGKD (A0A4W2EVX2)
  1,2-di-(9Z-octadecenoyl)-sn-glycerol + ATP = 1,2-di-(9Z-octadecenoyl)-sn-glycero-3-phosphate + ADP + H(+) [RHEA:40327]
  a 1,2-diacyl-sn-glycerol + ATP = a 1,2-diacyl-sn-glycero-3-phosphate + ADP + H(+) [RHEA:10272]
Member: diacylglycerol kinase (ATP) (EC 2.7.1.107); acylglycerol kinase (EC 2.7.1.94); ceramide kinase (EC 2.7.1.138). Genes: AGK (A0A4W2EPK3)
  1,2-di-(9Z-octadecenoyl)-sn-glycerol + ATP = 1,2-di-(9Z-octadecenoyl)-sn-glycero-3-phosphate + ADP + H(+) [RHEA:40327]
  a 1,2-diacyl-sn-glycerol + ATP = a 1,2-diacyl-sn-glycero-3-phosphate + ADP + H(+) [RHEA:10272]
  a monoacylglycerol + ATP = a monoacyl-sn-glycero-3-phosphate + ADP + H(+) [RHEA:19293]
  a 1-acyl-sn-glycerol + ATP = a 1-acyl-sn-glycero-3-phosphate + ADP + H(+) [RHEA:33747]
  1-(5Z,8Z,11Z,14Z-eicosatetraenoyl)-sn-glycerol + ATP = 1-(5Z,8Z,11Z,14Z-eicosatetraenoyl)-sn-glycero-3-phosphate + ADP + H(+) [RHEA:43328]
  1-hexadecanoyl-sn-glycerol + ATP = 1-hexadecanoyl-sn-glycero-3-phosphate + ADP + H(+) [RHEA:43308]
  N-(hexanoyl)sphing-4-enine + ATP = N-hexanoylsphing-4-enine 1-phosphate + ADP + H(+) [RHEA:43312]
  2-(5Z,8Z,11Z,14Z-eicosatetraenoyl)-glycerol + ATP = 2-(5Z,8Z,11Z,14Z-eicosatetraenoyl)-sn-glycero-3-phosphate + ADP + H(+) [RHEA:43316]
  an N-acylsphing-4-enine + ATP = an N-acylsphing-4-enine 1-phosphate + ADP + H(+) [RHEA:17929]
  1-(9Z-octadecenoyl)-sn-glycerol + ATP = 1-(9Z-octadecenoyl)-sn-glycero-3-phosphate + ADP + H(+) [RHEA:41079]
  a 2-acylglycerol + ATP = a 2-acyl-sn-glycerol 3-phosphate + ADP + H(+) [RHEA:39847]
Member: diacylglycerol kinase (ATP) (EC 2.7.1.107); ceramide kinase (EC 2.7.1.138); acylglycerol kinase (EC 2.7.1.94). Genes: AGK (A0A4W2EPX8)
  1,2-di-(9Z-octadecenoyl)-sn-glycerol + ATP = 1,2-di-(9Z-octadecenoyl)-sn-glycero-3-phosphate + ADP + H(+) [RHEA:40327]
  a 1,2-diacyl-sn-glycerol + ATP = a 1,2-diacyl-sn-glycero-3-phosphate + ADP + H(+) [RHEA:10272]
  a 2-acylglycerol + ATP = a 2-acyl-sn-glycerol 3-phosphate + ADP + H(+) [RHEA:39847]
  an N-acylsphing-4-enine + ATP = an N-acylsphing-4-enine 1-phosphate + ADP + H(+) [RHEA:17929]
  1-(9Z-octadecenoyl)-sn-glycerol + ATP = 1-(9Z-octadecenoyl)-sn-glycero-3-phosphate + ADP + H(+) [RHEA:41079]
  a 1-acyl-sn-glycerol + ATP = a 1-acyl-sn-glycero-3-phosphate + ADP + H(+) [RHEA:33747]
  1-(5Z,8Z,11Z,14Z-eicosatetraenoyl)-sn-glycerol + ATP = 1-(5Z,8Z,11Z,14Z-eicosatetraenoyl)-sn-glycero-3-phosphate + ADP + H(+) [RHEA:43328]
  1-hexadecanoyl-sn-glycerol + ATP = 1-hexadecanoyl-sn-glycero-3-phosphate + ADP + H(+) [RHEA:43308]
  N-(hexanoyl)sphing-4-enine + ATP = N-hexanoylsphing-4-enine 1-phosphate + ADP + H(+) [RHEA:43312]
  2-(5Z,8Z,11Z,14Z-eicosatetraenoyl)-glycerol + ATP = 2-(5Z,8Z,11Z,14Z-eicosatetraenoyl)-sn-glycero-3-phosphate + ADP + H(+) [RHEA:43316]
  a monoacylglycerol + ATP = a monoacyl-sn-glycero-3-phosphate + ADP + H(+) [RHEA:19293]
Member: diacylglycerol kinase (ATP) (EC 2.7.1.107); acylglycerol kinase (EC 2.7.1.94); ceramide kinase (EC 2.7.1.138). Genes: AGK (A0A4W2EPK7)
  1,2-di-(9Z-octadecenoyl)-sn-glycerol + ATP = 1,2-di-(9Z-octadecenoyl)-sn-glycero-3-phosphate + ADP + H(+) [RHEA:40327]
  a 1,2-diacyl-sn-glycerol + ATP = a 1,2-diacyl-sn-glycero-3-phosphate + ADP + H(+) [RHEA:10272]
  a 2-acylglycerol + ATP = a 2-acyl-sn-glycerol 3-phosphate + ADP + H(+) [RHEA:39847]
  1-hexadecanoyl-sn-glycerol + ATP = 1-hexadecanoyl-sn-glycero-3-phosphate + ADP + H(+) [RHEA:43308]
  N-(hexanoyl)sphing-4-enine + ATP = N-hexanoylsphing-4-enine 1-phosphate + ADP + H(+) [RHEA:43312]
  2-(5Z,8Z,11Z,14Z-eicosatetraenoyl)-glycerol + ATP = 2-(5Z,8Z,11Z,14Z-eicosatetraenoyl)-sn-glycero-3-phosphate + ADP + H(+) [RHEA:43316]
  a monoacylglycerol + ATP = a monoacyl-sn-glycero-3-phosphate + ADP + H(+) [RHEA:19293]
  1-(9Z-octadecenoyl)-sn-glycerol + ATP = 1-(9Z-octadecenoyl)-sn-glycero-3-phosphate + ADP + H(+) [RHEA:41079]
  an N-acylsphing-4-enine + ATP = an N-acylsphing-4-enine 1-phosphate + ADP + H(+) [RHEA:17929]
  a 1-acyl-sn-glycerol + ATP = a 1-acyl-sn-glycero-3-phosphate + ADP + H(+) [RHEA:33747]
  1-(5Z,8Z,11Z,14Z-eicosatetraenoyl)-sn-glycerol + ATP = 1-(5Z,8Z,11Z,14Z-eicosatetraenoyl)-sn-glycero-3-phosphate + ADP + H(+) [RHEA:43328]
Member: diacylglycerol kinase (ATP) (EC 2.7.1.107). Genes: DGKZ (A0A4W2CQ07), DGKI (A0A4W2CVR6)
  1,2-di-(9Z-octadecenoyl)-sn-glycerol + ATP = 1,2-di-(9Z-octadecenoyl)-sn-glycero-3-phosphate + ADP + H(+) [RHEA:40327]
  a 1,2-diacyl-sn-glycerol + ATP = a 1,2-diacyl-sn-glycero-3-phosphate + ADP + H(+) [RHEA:10272]
  1-octadecanoyl-2-(5Z,8Z,11Z,14Z-eicosatetraenoyl)-sn-glycerol + ATP = 1-octadecanoyl-2-(5Z,8Z,11Z,14Z-eicosatetraenoyl)-sn-glycero-3-phosphate + ADP + H(+) [RHEA:40323]
Member: diacylglycerol kinase (ATP) (EC 2.7.1.107). Genes: ENSBIXG00000023669.1 (A0A4W2D3B6), DGKB (A0A4W2DAK3)
  1,2-di-(9Z-octadecenoyl)-sn-glycerol + ATP = 1,2-di-(9Z-octadecenoyl)-sn-glycero-3-phosphate + ADP + H(+) [RHEA:40327]
  a 1,2-diacyl-sn-glycerol + ATP = a 1,2-diacyl-sn-glycero-3-phosphate + ADP + H(+) [RHEA:10272]
  1-octadecanoyl-2-(5Z,8Z,11Z,14Z-eicosatetraenoyl)-sn-glycerol + ATP = 1-octadecanoyl-2-(5Z,8Z,11Z,14Z-eicosatetraenoyl)-sn-glycero-3-phosphate + ADP + H(+) [RHEA:40323]
  1,2-didecanoyl-sn-glycerol + ATP = 1,2-didecanoyl-sn-glycero-3-phosphate + ADP + H(+) [RHEA:43428]
  1-octadecanoyl-2-(9Z,12Z)-octadecadienoyl-sn-glycerol + ATP = 1-octadecanoyl-2-(9Z,12Z-octadecadienoyl)-sn-glycero-3-phosphate + ADP + H(+) [RHEA:40339]
Member: diacylglycerol kinase (ATP) (EC 2.7.1.107); alkylglycerol kinase (EC 2.7.1.93). Genes: DGKZ (A0A4W2HUK6)
  1,2-di-(9Z-octadecenoyl)-sn-glycerol + ATP = 1,2-di-(9Z-octadecenoyl)-sn-glycero-3-phosphate + ADP + H(+) [RHEA:40327]
  a 1,2-diacyl-sn-glycerol + ATP = a 1,2-diacyl-sn-glycero-3-phosphate + ADP + H(+) [RHEA:10272]
  1-octadecanoyl-2-(5Z,8Z,11Z,14Z-eicosatetraenoyl)-sn-glycerol + ATP = 1-octadecanoyl-2-(5Z,8Z,11Z,14Z-eicosatetraenoyl)-sn-glycero-3-phosphate + ADP + H(+) [RHEA:40323]
  1,2-didecanoyl-sn-glycerol + ATP = 1,2-didecanoyl-sn-glycero-3-phosphate + ADP + H(+) [RHEA:43428]
  1-O-hexadecyl-sn-glycerol + ATP = 1-O-hexadecyl-sn-glycero-3-phosphate + ADP + H(+) [RHEA:41672]
  1-O-hexadecyl-2-acetyl-sn-glycerol + ATP = 1-O-hexadecyl-2-acetyl-sn-glycero-3-phosphate + ADP + H(+) [RHEA:41676]
  a 1-O-alkyl-sn-glycerol + ATP = a 1-O-alkyl-sn-glycero-3-phosphate + ADP + H(+) [RHEA:16937]
  1-O-alkyl-2-acyl-sn-glycerol + ATP = 1-O-alkyl-2-acyl-sn-glycero-3-phosphate + ADP + H(+) [RHEA:44072]
  1-O-hexadecyl-2-(9Z-octadecenoyl)-sn-glycerol + ATP = 1-O-hexadecyl-2-(9Z-octadecenoyl)-sn-glycero-3-phosphate + ADP + H(+) [RHEA:40407]
  1-O-hexadecyl-2-(5Z,8Z,11Z,14Z-eicosatetraenoyl)-sn-glycerol + ATP = 1-O-hexadecyl-2-(5Z,8Z,11Z,14Z-eicosatetraenoyl)-sn-glycero-3-phosphate + ADP + H(+) [RHEA:40403]
  1-hexadecanoyl-2-(9Z-octadecenoyl)-sn-glycerol + ATP = 1-hexadecanoyl-2-(9Z-octadecenoyl)-sn-glycero-3-phosphate + ADP + H(+) [RHEA:43416]
  1-hexadecanoyl-2-(5Z,8Z,11Z,14Z-eicosatetraenoyl)-sn-glycerol + ATP = 1-hexadecanoyl-2-(5Z,8Z,11Z,14Z-eicosatetraenoyl)-sn-glycero-3-phosphate + ADP + H(+) [RHEA:40335]
  1-eicosanoyl-2-(5Z,8Z,11Z,14Z)-eicosatetraenoyl-sn-glycerol + ATP = 1-eicosanoyl-2-(5Z,8Z,11Z,14Z)-eicosatetraenoyl-sn-glycero-3-phosphate + ADP + H(+) [RHEA:40331]
  1,2-di-(5Z,8Z,11Z,14Z)-eicosatetraenoyl-sn-glycerol + ATP = 1,2-di-(5Z,8Z,11Z,14Z)-eicosatetraenoyl-sn-glycero-3-phosphate + ADP + H(+) [RHEA:40351]
  1-(9Z-octadecenoyl)-2-hexadecanoyl-sn-glycerol + ATP = 1-(9Z)-octadecenoyl-2-hexadecanoyl-sn-glycero-3-phosphate + ADP + H(+) [RHEA:43420]
  1-octadecanoyl-2-(9Z-octadecenoyl)-sn-glycerol + ATP = 1-octadecanoyl-2-(9Z-octadecenoyl)-sn-glycero-3-phosphate + ADP + H(+) [RHEA:43424]
  1,2-ditetradecanoyl-sn-glycerol + ATP = 1,2-ditetradecanoyl-sn-glycero-3-phosphate + ADP + H(+) [RHEA:43444]
  1-octadecanoyl-2-(4Z,7Z,10Z,13Z,16Z,19Z-docosahexaenoyl)-sn-glycerol + ATP = 1-octadecanoyl-2-(4Z,7Z,10Z,13Z,16Z,19Z-docosahexaenoyl)-sn-glycero-3-phosphate + ADP + H(+) [RHEA:40359]
Member: diacylglycerol kinase (ATP) (EC 2.7.1.107); alkylglycerol kinase (EC 2.7.1.93). Genes: DGKA (A0A4W2DP58)
  1,2-di-(9Z-octadecenoyl)-sn-glycerol + ATP = 1,2-di-(9Z-octadecenoyl)-sn-glycero-3-phosphate + ADP + H(+) [RHEA:40327]
  a 1,2-diacyl-sn-glycerol + ATP = a 1,2-diacyl-sn-glycero-3-phosphate + ADP + H(+) [RHEA:10272]
  1-octadecanoyl-2-(5Z,8Z,11Z,14Z-eicosatetraenoyl)-sn-glycerol + ATP = 1-octadecanoyl-2-(5Z,8Z,11Z,14Z-eicosatetraenoyl)-sn-glycero-3-phosphate + ADP + H(+) [RHEA:40323]
  1,2-didecanoyl-sn-glycerol + ATP = 1,2-didecanoyl-sn-glycero-3-phosphate + ADP + H(+) [RHEA:43428]
  1-O-alkyl-2-acyl-sn-glycerol + ATP = 1-O-alkyl-2-acyl-sn-glycero-3-phosphate + ADP + H(+) [RHEA:44072]
  1-O-hexadecyl-2-acetyl-sn-glycerol + ATP = 1-O-hexadecyl-2-acetyl-sn-glycero-3-phosphate + ADP + H(+) [RHEA:41676]
  1-O-hexadecyl-sn-glycerol + ATP = 1-O-hexadecyl-sn-glycero-3-phosphate + ADP + H(+) [RHEA:41672]
  a 1-O-alkyl-sn-glycerol + ATP = a 1-O-alkyl-sn-glycero-3-phosphate + ADP + H(+) [RHEA:16937]
  1-O-hexadecyl-2-(9Z-octadecenoyl)-sn-glycerol + ATP = 1-O-hexadecyl-2-(9Z-octadecenoyl)-sn-glycero-3-phosphate + ADP + H(+) [RHEA:40407]
  1-O-hexadecyl-2-(5Z,8Z,11Z,14Z-eicosatetraenoyl)-sn-glycerol + ATP = 1-O-hexadecyl-2-(5Z,8Z,11Z,14Z-eicosatetraenoyl)-sn-glycero-3-phosphate + ADP + H(+) [RHEA:40403]
  1-hexadecanoyl-2-(9Z-octadecenoyl)-sn-glycerol + ATP = 1-hexadecanoyl-2-(9Z-octadecenoyl)-sn-glycero-3-phosphate + ADP + H(+) [RHEA:43416]
  2-(9Z-octadecenoyl)-glycerol + ATP = 2-(9Z-octadecenoyl)-sn-glycero-3-phosphate + ADP + H(+) [RHEA:63328]
  1,2-dihexadecanoyl-sn-glycerol + ATP = 1,2-dihexadecanoyl-sn-glycero-3-phosphate + ADP + H(+) [RHEA:63324]
Member: diacylglycerol kinase (ATP) (EC 2.7.1.107). Genes: DGKE (A0A4W2DPX9)
  1,2-di-(9Z-octadecenoyl)-sn-glycerol + ATP = 1,2-di-(9Z-octadecenoyl)-sn-glycero-3-phosphate + ADP + H(+) [RHEA:40327]
  a 1,2-diacyl-sn-glycerol + ATP = a 1,2-diacyl-sn-glycero-3-phosphate + ADP + H(+) [RHEA:10272]
  1-octadecanoyl-2-(9Z,12Z)-octadecadienoyl-sn-glycerol + ATP = 1-octadecanoyl-2-(9Z,12Z-octadecadienoyl)-sn-glycero-3-phosphate + ADP + H(+) [RHEA:40339]
  1-eicosanoyl-2-(5Z,8Z,11Z,14Z)-eicosatetraenoyl-sn-glycerol + ATP = 1-eicosanoyl-2-(5Z,8Z,11Z,14Z)-eicosatetraenoyl-sn-glycero-3-phosphate + ADP + H(+) [RHEA:40331]
  1,2-di-(5Z,8Z,11Z,14Z)-eicosatetraenoyl-sn-glycerol + ATP = 1,2-di-(5Z,8Z,11Z,14Z)-eicosatetraenoyl-sn-glycero-3-phosphate + ADP + H(+) [RHEA:40351]
  1-hexadecanoyl-2-(5Z,8Z,11Z,14Z-eicosatetraenoyl)-sn-glycerol + ATP = 1-hexadecanoyl-2-(5Z,8Z,11Z,14Z-eicosatetraenoyl)-sn-glycero-3-phosphate + ADP + H(+) [RHEA:40335]
  1,2-di-(9Z,12Z-octadecadienoyl)-sn-glycerol + ATP = 1,2-di-(9Z,12Z-octadecadienoyl)-sn-glycero-3-phosphate + ADP + H(+) [RHEA:40355]
